Coenzyme metabolism > iron-sulfur cluster assembly machinery > mitochondrial ISC system > transfer phase > chaperone (HSCA)
Magnolia biondii, MapMan bin assignment (PLAZA 5.0)

Identifier: 7.11.2.2.5
Parent bin: Coenzyme metabolism > iron-sulfur cluster assembly machinery > mitochondrial ISC system > transfer phase

Genes assigned to this bin (3):
- MBI04_g42541_MAGBIO
- MBI16_g10453_MAGBIO
- MBI16_g36496_MAGBIO
